Organism: Eucalyptus grandis
Source: MapMan bin assignment (MapMan 3, Phytozome 201)

Genes assigned to this bin (2):
- EUGRSUZ_C01530
- LOC104436924 (uncharacterized LOC104436924)

MapMan bin: protein > synthesis > ribosomal protein > prokaryotic > unknown organellar > 50S subunit > L36
Identifier: 29.2.1.1.3.2.36
Parent bin: protein > synthesis > ribosomal protein > prokaryotic > unknown organellar > 50S subunit
